Protoporphyrin-IX biosynthesis in Aquimarina aggregata

Class: Porphyrin-containing compound metabolism. Proteins placed by automatic annotation (unreviewed entries).

Sub-pathway: 5-aminolevulinate from L-glutamyl-tRNA(Glu)
Step 1 of 2: glutamyl-tRNA reductase (EC 1.2.1.70). Genes: hemA (AWE51_18455, A0A165SC31)
  (S)-4-amino-5-oxopentanoate + tRNA(Glu) + NADP(+) = L-glutamyl-tRNA(Glu) + NADPH + H(+) [RHEA:12344]
Step 2 of 2: glutamate-1-semialdehyde 2,1-aminomutase (EC 5.4.3.8). Genes: hemL (AWE51_15455, A0A163CUC0)
  (S)-4-amino-5-oxopentanoate = 5-aminolevulinate [RHEA:14265]

Sub-pathway: coproporphyrinogen-III from 5-aminolevulinate
Step 1 of 4: porphobilinogen synthase (EC 4.2.1.24). Genes: AWE51_18645 (A0A162WFT4)
  2 5-aminolevulinate = porphobilinogen + 2 H2O + H(+) [RHEA:24064]
Step 4 of 4: uroporphyrinogen decarboxylase (EC 4.1.1.37). Genes: hemE (AWE51_18475, A0A162WDF1)
  uroporphyrinogen III + 4 H(+) = coproporphyrinogen III + 4 CO2 [RHEA:19865]

Sub-pathway: protoporphyrinogen-IX from coproporphyrinogen-III (AdoMet route)
Step 1 of 1: coproporphyrinogen dehydrogenase (EC 1.3.98.3). Genes: AWE51_10130 (A0A162ZS13)
  coproporphyrinogen III + 2 S-adenosyl-L-methionine = protoporphyrinogen IX + 2 5'-deoxyadenosine + 2 L-methionine + 2 CO2 [RHEA:15425]

Sub-pathway: protoporphyrin-IX from protoporphyrinogen-IX
Step 1 of 1. Genes: AWE51_18400 (A0A165SBS3)
  protoporphyrinogen IX + 3 A = protoporphyrin IX + 3 AH2 [RHEA:62000]
